Dolichyl-diphosphooligosaccharide biosynthesis

Organism: Fraxinus excelsior (European ash)
Source: Plant Reactome R-FEX-1119573; GO: oligosaccharide biosynthetic process (GO:0009312)

Inferred computationally, by protein orthology, from the curated rice pathway; names of forms and residue numbers follow that pathway's proteins.

Parent pathway: Carbohydrate metabolism

Steps, following the curated links (steps without a link are placed after those that make their inputs):

1. mannosyl-(N-acetylglucosaminyl)2-diphosphodolichol+GDP-D-mannose->(mannosyl)2-(N-acetylglucosaminyl)2-diphosphodolichol+GDP
Equation: mannosyl-(N-acetylglucosaminyl)2-diphosphodolichol + GDP-Man → (mannosyl)2-(N-acetylglucosaminyl)2-diphosphodolichol + GDP
Compartment: cytosol
Catalysed by: Mannosyltransferase II, GDP-Man:Man(1)GlcNAc(2)-PP-Dol alpha-1,3-mannosyltransferase activity (EC 2.4.1.132)
Where:
  GDP-Man = GDP-alpha-D-mannose(2-)
  Mannosyltransferase II = any of FRAEX38873_v2_000031200, FRAEX38873_v2_000314830
Next: step 2

2. (mannosyl)2-(N-acetylglucosaminyl)2-diphosphodolichol+GDP-D-mannose->(mannosyl)3-(N-acetylglucosaminyl)2-diphosphodolichol+GDP
Equation: (mannosyl)2-(N-acetylglucosaminyl)2-diphosphodolichol + GDP-Man → (mannosyl)3-(N-acetylglucosaminyl)2-diphosphodolichol + GDP
Compartment: cytosol
Catalysed by: Mannosyltransferase II

3. (mannosyl)6-(N-acetylglucosaminyl)2-diphosphodolichol+dolichyl beta-D-mannosyl phosphate->(mannosyl)7-(N-acetylglucosaminyl)2-diphosphodolichol+dolichyl-phosphate
Equation: (mannosyl)6-(N-acetylglucosaminyl)2-diphosphodolichol + dolichyl beta-D-mannosyl phosphate → (mannosyl)7-(N-acetylglucosaminyl)2-diphosphodolichol + dolichyl-phosphate
Compartment: cytosol
Catalysed by: Mannosyltransferase II

4. (mannosyl)8-(N-acetylglucosaminyl)2-diphosphodolichol+dolichyl beta-D-mannosyl phosphate->(mannosyl)9-(N-acetylglucosaminyl)2-diphosphodolichol+dolichyl-phosphate
Equation: (mannosyl)8-(N-acetylglucosaminyl)2-diphosphodolichol + dolichyl beta-D-mannosyl phosphate → (mannosyl)9-(N-acetylglucosaminyl)2-diphosphodolichol + dolichyl-phosphate
Compartment: cytosol
Catalysed by: Mannosyltransferase II

5. UDP-N-acetylglucosamine--dolichyl-phosphate N-acetylglucosaminephosphotransferase
Equation: dolichyl-phosphate + UDP-GlcNAc → N-acetylglucosaminyl-diphosphodolichol + UMP
Compartment: cytosol
Catalysed by: Homologues of UDP-N-acetylglucosamine--dolichyl-phosphate N-acetylglucosaminephosphotransferase (LOC_OS07G46640.1), UDP-N-acetylglucosamine-dolichyl-phosphate N-acetylglucosaminephosphotransferase activity (EC 2.7.8.15)
Where:
  UDP-GlcNAc = UDP-N-acetyl-alpha-D-glucosamine(2-)
  UMP = uridine 5'-monophosphate(2-)
  Homologues of UDP-N-acetylglucosamine--dolichyl-phosphate N-acetylglucosaminephosphotransferase (LOC_OS07G46640.1) = any of FRAEX38873_v2_000045100, FRAEX38873_v2_000121550

Members (4): FRAEX38873_v2_000031200, FRAEX38873_v2_000045100, FRAEX38873_v2_000121550, FRAEX38873_v2_000314830